# Nicotinate and nicotinamide metabolism - Mycobacterium kubicae
KEGG pathway mku00760
Organism: Mycobacterium kubicae (Prokaryotes > Bacteria > Actinomycetota > Mycobacterium)
Derived from the reference map by orthology, which does not show that the pathway is active here.
Class: Metabolism > Metabolism of cofactors and vitamins

## NAD biosynthesis, aspartate => quinolinate => NAD (module M00115, complete in this genome)
Step 1: L-Aspartate => Iminoaspartate. L-Aspartate + Oxygen <=> Iminoaspartate + Hydrogen peroxide (R00481, EC 1.4.3.16). Catalysed by L-aspartate oxidase: I2456_11875.
Step 2: Iminoaspartate => Quinolinate. Quinolinate + 2 H2O + Orthophosphate <=> Iminoaspartate + Glycerone phosphate (R04292, EC 2.5.1.72). Catalysed by quinolinate synthase: nadA (I2456_11870).
Step 3: Quinolinate => Nicotinate D-ribonucleotide. Nicotinate D-ribonucleotide + Diphosphate + CO2 <=> Quinolinate + 5-Phospho-alpha-D-ribose 1-diphosphate (R03348, EC 2.4.2.19). Catalysed by nicotinate-nucleotide pyrophosphorylase (carboxylating): I2456_11880.
Step 4: Nicotinate D-ribonucleotide <=> Deamino-NAD+. ATP + Nicotinate D-ribonucleotide <=> Diphosphate + Deamino-NAD+ (R03005, EC 2.7.7.18). Catalysed by nicotinate-nucleotide adenylyltransferase: I2456_18095.
Step 5: Deamino-NAD+ => NAD+. ATP + Deamino-NAD+ + L-Glutamine + H2O <=> AMP + Diphosphate + NAD+ + L-Glutamate (R00257, EC 6.3.5.1). Catalysed by NAD+ synthase (glutamine-hydrolysing): I2456_18170.

## Further reactions
  Nicotinate => 6-Hydroxynicotinate. Nicotinate + H2O + 2 Ferricytochrome <=> 6-Hydroxynicotinate + 2 Ferrocytochrome + 2 H+ (R09473, EC 1.17.2.1). Catalysed by nicotinate dehydrogenase subunit A: I2456_03495.
  Succinate semialdehyde => Succinate. Succinate semialdehyde + NAD+ + H2O <=> Succinate + NADH + H+ (R00713, EC 1.2.1.16). Catalysed by succinate-semialdehyde dehydrogenase / glutarate-semialdehyde dehydrogenase: I2456_02790, I2456_07820, I2456_14265.
  Succinate semialdehyde => Succinate. Succinate semialdehyde + NADP+ + H2O <=> Succinate + NADPH + H+ (R00714, EC 1.2.1.16, 1.2.1.79). Catalysed by succinate-semialdehyde dehydrogenase / glutarate-semialdehyde dehydrogenase: I2456_02790, I2456_07820, I2456_14265.
  Nicotinate D-ribonucleotide <=> Nicotinate. Nicotinate D-ribonucleotide + Diphosphate + ADP + Orthophosphate <=> Nicotinate + 5-Phospho-alpha-D-ribose 1-diphosphate + ATP + H2O + H+ (R01724, EC 6.3.4.21). Catalysed by nicotinate phosphoribosyltransferase: I2456_19245.
  Nicotinate D-ribonucleoside <=> Nicotinate. Nicotinate D-ribonucleoside + Orthophosphate <=> Nicotinate + alpha-D-Ribose 1-phosphate + H+ (R02295, EC 2.4.2.1). Catalysed by purine-nucleoside phosphorylase: I2456_06225.
  Deamino-NAD+ => Nicotinate D-ribonucleotide. Deamino-NAD+ + H2O <=> AMP + Nicotinate D-ribonucleotide (R03004, EC 3.6.1.22, 3.6.1.9). Catalysed by NAD+ diphosphatase: nudC (I2456_06925); nucleoside triphosphate diphosphatase: I2456_21140.
  Nicotinamide => Nicotinate. Nicotinamide + H2O <=> Nicotinate + Ammonia (R01268, EC 3.5.1.19). Catalysed by nicotinamidase/pyrazinamidase: pncA (I2456_14835).
  NAD+ => Nicotinamide D-ribonucleotide. NAD+ + H2O <=> AMP + Nicotinamide D-ribonucleotide (R00103, EC 3.6.1.22, 3.6.1.9). Catalysed by NAD+ diphosphatase: nudC; nucleoside triphosphate diphosphatase: I2456_21140.
  Nicotinamide D-ribonucleotide <=> NAD+. ATP + Nicotinamide D-ribonucleotide <=> Diphosphate + NAD+ (R00137, EC 2.7.7.18). Catalysed by nicotinate-nucleotide adenylyltransferase: I2456_18095.
  NAD+ => NADP+. ATP + NAD+ <=> ADP + NADP+ (R00104, EC 2.7.1.23). Catalysed by NAD+ kinase: I2456_12400.
  NAD+ <=> NADP+. NADPH + NAD+ <=> NADP+ + NADH (R00112, EC 1.6.1.1). Catalysed by NAD(P) transhydrogenase: sthA (I2456_09865).
  NAD+ => Nicotinamide. NAD+ + Histone N6-acetyl-L-lysine + H2O <=> Nicotinamide + Histone-L-lysine + O-Acetyl-ADP-ribose + H+ (R10633, EC 2.3.1.286). Catalysed by NAD-dependent protein deacetylase/lipoamidase: I2456_20255.
  NAD+ => Nicotinamide. NAD+ + Protein N6-acetyl-L-lysine + H2O <=> Nicotinamide + Protein lysine + O-Acetyl-ADP-ribose + H+ (R10634, EC 2.3.1.286). Catalysed by NAD-dependent protein deacetylase/lipoamidase: I2456_20255.
  NAD+ <=> NADP+. NADPH + NAD+ + H+ <=> NADP+ + NADH + H+ (R13176, EC 7.1.1.1). Catalysed by proton-translocating NAD(P)+ transhydrogenase subunit alpha: I2456_02105, I2456_02110; proton-translocating NAD(P)+ transhydrogenase subunit beta: I2456_02115.
  Nicotinamide-beta-riboside <=> Nicotinamide. Nicotinamide-beta-riboside + Orthophosphate <=> Nicotinamide + alpha-D-Ribose 1-phosphate (R02294, EC 2.4.2.1). Catalysed by purine-nucleoside phosphorylase: I2456_06225.

## Modules complete in this genome
  NAD biosynthesis, aspartate => quinolinate => NAD (M00115)
